Marasmius fiardii PR-910 v1 (Marfi1)
====================================

Carbohydrate-active enzymes of this genome, by CAZy family (JGI protein ids).
Taxonomy ID: 1328756
Lineage: cellular organisms; Eukaryota; Opisthokonta; Fungi; Dikarya; Basidiomycota; Agaricomycotina; Agaricomycetes; Agaricomycetidae; Agaricales; Marasmiineae; Marasmiaceae; Marasmius; Marasmius fiardii
PMID: 33046698
Glycoside Hydrolases (GH) in 287 proteins; GlycosylTransferases (GT) in 90 proteins; Polysaccharide Lyases (PL) in 23 proteins; Carbohydrate Esterases (CE) in 60 proteins; Auxiliary Activitys (AA) in 140 proteins; Carbohydrate-Binding Modules (CBM) in 69 proteins

GH1
  1065497
  974310
  972106
GH2
  998826
  972171
  979908
  876204
  944202
GH3
  884422
  978963
  980413
  969025
  1079012
  842982
  295899
  1082163
  963221
  1079094
  959733
  958089
GH5
  964505
  1018169
  915604
  932783
  184424
  850730
  996713
  507582
  941802
  893884
  968947
  870527
  1081497
  980426
  962355
  1024908
  808523
  884098
  962708
  854961
GH6
  494915
  925944
  954961
GH7
  956865
  859228
  124589
GH9
  959082
GH10
  942617
  1080845
  875351
GH11
  876056
GH12
  853694
  910468
  852729
  859492
  850148
GH13
  1008017
  645182
  816344
  877725
GH13+CBM20
  1062906
  1062911
GH13+GH133
  916468
GH13+GT5
  1075544
GH15
  964477
GH15+CBM20
  994561
GH16
  956447
  959440
  859408
  995718
  22759
  479811
  879271
  1074688
  2223
  975068
  890259
  867278
  974976
  1000526
  855637
  974790
  1002826
  886668
  884160
  910873
  973838
  936218
  851562
  966019
  960119
  535714
  905961
  822105
  974664
  861591
  939863
  939927
  882400
  913975
  970092
GH17
  601826
  66226
  963016
GH18
  1001139
  1073686
  996479
  880544
  875105
  942061
  853978
  961724
  954746
  604353
  872036
  768134
  858403
  979257
  530306
  1009002
  379414
GH18+CBM5
  639157
  914627
  670920
GH20
  996686
  957443
GH23
  959363
  344384
GH25
  939967
  993722
GH27
  987757
  958236
  497169
GH27+CBMnc
  980363
GH28
  930674
  957766
  882238
  1021024
  940529
  939815
  522543
  951084
  915653
GH29
  928941
GH30
  986937
  1005124
  955025
GH31
  1054996
  925585
  971836
  953411
  960179
  1028206
  1072524
GH32
  978829
GH35
  963666
  935136
  974944
  970396
  976979
  1000383
GH37
  955122
  924298
GH38
  1076477
GH39
  994390
GH43
  924291
  1001736
  567029
  1045277
  1046515
  807216
  1001737
  871901
  1050475
  980490
  554333
  160265
  554203
  1002145
  870110
  930969
GH43+CBM35
  953667
  964314
GH43+CBM91
  920869
  976518
GH43+CBMnc
  1005107
GH45
  973778
  959320
GH47
  1003481
  962176
  927097
  953622
  962178
  1040472
  857448
  283740
GH51
  885182
  960307
  885176
GH53
  959389
GH55
  907759
  959678
  1008359
  978805
GH62
  903246
GH63
  958074
GH71
  876127
  923857
  955421
  962306
  936963
  955425
GH72+CBM43
  889113
GH74+CBM1
  914492
GH76
  397812
  954124
GH78
  981466
  1046911
GH79
  992089
  1004460
  1038418
GH85
  956359
GH88
  1005501
  119389
GH92
  903919
  980601
  1046753
  926331
  868080
  1003693
  463546
  1079787
GH93
  873426
  243988
GH95
  939895
  939896
  875183
GH105
  294418
  959096
  916394
  972614
GH114
  968297
  967365
  883945
GH115
  904506
  868331
GH125
  959124
GH128
  864873
  989375
  1026466
  920022
  990830
  855510
  977190
GH131+CBM1
  955240
GH135
  959743
  370832
GH152
  953090
  937973
  900697
  856312
GH154
  161989
GH195
  945729
GHnc
  954108
  906097
  1056416
  1071705
  1081781
  885743
  1075129
  159775
  1035715
  1076530
  1031611
  906058
  1067621
  966385
  961843
  1019001
  943757
  999806
GT1
  1001563
  935854
  1007418
  854735
  849571
  935857
  950630
  984669
  1025242
  935871
  962680
  945375
  800050
  1080958
  1006427
  1003210
  1008373
  933150
  870861
  1055580
  952672
  127778
GT2
  926897
  1082063
  953799
  915145
  928035
  1033247
  258311
  1016582
  976972
  851670
  871437
  905927
GT3
  954781
GT4
  917061
  973285
  924332
  957956
  962414
GT8
  848627
  961720
  848632
GT15
  998180
  979386
  955492
  955426
  974902
  857895
  981828
  971328
GT17
  954131
GT20
  961176
  938819
  954817
GT21
  913989
GT22
  860511
  962889
  914851
GT24
  953049
GT31
  939227
GT32
  854264
GT33
  959654
GT35
  907292
GT39
  974773
  970491
  956057
GT48
  957894
  889997
GT49
  892104
GT50
  146092
GT57
  955274
  901651
GT58
  861840
GT59
  913863
GT66
  897061
GT69
  934299
GT76
  926594
GT90
  995514
  954750
  950560
  886076
GTnc
  986582
  870519
  217394
  884674
  857825
  960195
  884155
PL1
  949569
  996660
  880088
  957082
  874314
  1017782
  1075742
PL3
  1075838
PL4
  952045
  841825
  110983
  1010707
  1062284
PL8
  968829
PL14
  897844
  771195
  892480
PL26
  217472
PL35
  849595
  934384
PL38
  866982
  858758
  30759
CE1+CBM1
  434997
CE4
  945024
  287262
  1016055
  360510
  967277
  999120
  863000
  914678
  867494
  974560
  926091
  194399
  1005907
  858301
  947495
  1080917
  874520
  916710
  967495
  1080918
  880421
  63993
  874009
  881977
  358881
  625589
CE4+CBM13
  910227
CE5
  844708
  938906
  932217
  1007613
  358533
  948179
CE5+CBM1
  1015833
CE8
  859245
  915471
  924909
  979227
  986486
  431183
  1041492
CE9
  1073066
  954040
CE12
  993203
  644742
  969120
  1009041
  644716
  869745
  885028
CE15
  945159
CE16
  1007092
  507446
  984900
CEnc
  1077957
  682945
  928129
AA1
  1062860
  844069
  1009353
  1003193
  953929
  574291
  238963
  1003206
  904513
  174572
  1007250
  1041986
  942182
  975398
  1079622
  1003196
  872051
  982113
  1008368
  1007251
  1082574
  882602
  931463
  976728
AA2
  970068
  250699
AA3
  980416
  1082249
  913024
  874327
  281063
  959612
  907901
  935078
  1007760
  980256
  513214
  1075755
  1077742
  861318
  1004192
  970364
  950163
  977894
  852577
  998851
  1028333
  991484
  964734
  768575
  950232
  1074589
  1019406
  958512
  909693
  903398
  997975
  979575
  1081416
  850667
  929040
  851969
  911710
  856676
  1022477
  958498
  963977
  850317
  996269
  893690
  1074594
  280787
  970402
  1008438
  744575
  943768
  222623
  873201
  1006633
  900775
  926437
  154266
  950936
  949706
  884738
  856302
  919647
  949352
  943963
  460631
  874403
  990355
  441163
  898604
  949482
  935600
  928128
  1080687
AA5
  1065016
  1002030
  993537
  997956
  931436
  1007967
  911821
  986303
AA6
  913614
  1009786
AA7
  960448
  901504
AA8+AA3
  994160
AA9
  97789
  850422
  958396
  380547
  1029696
  996915
  541202
  993084
  712271
  982329
  920082
  953252
  1005542
  927969
  225729
  906210
  1005915
  890571
AA9+CBM1
  489533
AA12
  251966
  943953
AA14
  959476
  975456
  869295
AA16
  879025
  862613
  925896
  838708
CBM1
  567803
CBM1+CE16
  563735
  1038614
CBM1+GH10
  955127
CBM1+GH5
  275739
CBM8+GH44
  1071416
CBM12
  958619
CBM13
  948311
  991216
  998538
  956197
  1000252
  948322
  958285
  967776
  998537
  375873
  959573
  1001648
  994103
  360238
  873948
  959572
  944966
  905355
  950552
  921998
  953738
CBM13+CBM13
  1008816
  917234
  1077654
  936088
  492093
  473479
  1077470
  961383
  988002
  941778
  910740
CBM18+GH16
  953321
CBM21
  832699
CBM48
  1033965
CBM48+GH13
  970355
CBM50
  1005587
  71883
CBM50+CBM50
  946301
CBMnc
  622310
  1000180
  741655
  929768